A KEGG organism pathway
Organism: Brucella pseudogrignonensis (Prokaryotes > Bacteria > Alphaproteobacteria > Brucella)
Derived from the reference map by orthology, which does not show that the pathway is active here.

## Reaction sequence 1 (genes listed for only part of it)
(1) Acetyl-CoA <=> Acetoacetyl-CoA. 2 Acetyl-CoA <=> CoA + Acetoacetyl-CoA (R00238, EC 2.3.1.9). Catalysed by acetyl-CoA C-acetyltransferase: A8A54_07890, A8A54_09015, A8A54_15285.
(2) Acetoacetyl-CoA + Acetyl-CoA => (S)-3-Hydroxy-3-methylglutaryl-CoA. Reaction R01978. No gene is listed for this step.
(3) (S)-3-Hydroxy-3-methylglutaryl-CoA => Acetoacetate + Acetyl-CoA. (S)-3-Hydroxy-3-methylglutaryl-CoA <=> Acetyl-CoA + Acetoacetate (R01360, EC 4.1.3.4). Catalysed by hydroxymethylglutaryl-CoA lyase: A8A54_18380.
(4) Acetoacetate <=> (R)-3-Hydroxybutanoate. (R)-3-Hydroxybutanoate + NAD+ <=> Acetoacetate + NADH + H+ (R01361, EC 1.1.1.30). Catalysed by 3-hydroxybutyrate dehydrogenase: A8A54_09055.
(5) From the product of step 3: Acetoacetate => Acetone. Reaction R01366. No gene is listed for this step.

## Further reactions
- Succinate semialdehyde => Succinate. Succinate semialdehyde + NAD+ + H2O <=> Succinate + NADH + H+ (R00713, EC 1.2.1.16). Catalysed by succinate-semialdehyde dehydrogenase / glutarate-semialdehyde dehydrogenase: gabD (A8A54_08415), gabD (A8A54_09540), A8A54_12140, A8A54_22040.
- Succinate semialdehyde => Succinate. Succinate semialdehyde + NADP+ + H2O <=> Succinate + NADPH + H+ (R00714, EC 1.2.1.16, 1.2.1.79). Catalysed by succinate-semialdehyde dehydrogenase / glutarate-semialdehyde dehydrogenase: gabD, A8A54_12140, A8A54_22040.
- Acetoacetate => Acetoacetyl-CoA. ATP + Acetoacetate + CoA <=> AMP + Diphosphate + Acetoacetyl-CoA (R01357, EC 6.2.1.16). Catalysed by acetoacetyl-CoA synthetase: A8A54_18360.
- Succinate <=> Fumarate. Quinone + Succinate <=> Hydroquinone + Fumarate (R02164, EC 1.3.5.1). Catalysed by succinate dehydrogenase flavoprotein subunit: A8A54_17025; succinate dehydrogenase iron-sulfur subunit: A8A54_17020; succinate dehydrogenase cytochrome b subunit: A8A54_17035; succinate dehydrogenase membrane anchor subunit: A8A54_17030.
- (R)-Malate <=> Pyruvate. (R)-Malate + NAD+ <=> Pyruvate + CO2 + NADH + H+ (R00215, EC 1.1.1.83). Catalysed by tartrate dehydrogenase/decarboxylase / D-malate dehydrogenase: A8A54_09545.
- Pyruvate => (S)-2-Acetolactate. (S)-2-Acetolactate + CO2 <=> 2 Pyruvate (R00226, EC 2.2.1.6). Catalysed by acetolactate synthase I/II/III large subunit: A8A54_06480, A8A54_07900; acetolactate synthase I/III small subunit: A8A54_06475.
- (R)-Acetoin <=> (R,R)-Butane-2,3-diol. (R,R)-Butane-2,3-diol + NAD+ <=> (R)-Acetoin + NADH + H+ (R02946, EC 1.1.1.4). Catalysed by meso-butanediol dehydrogenase / (S,S)-butanediol dehydrogenase / diacetyl reductase: A8A54_04350.
- Diacetyl => (R)-Acetoin. (R)-Acetoin + NAD+ <=> Diacetyl + NADH + H+ (R02855, EC 1.1.1.303). Catalysed by meso-butanediol dehydrogenase / (S,S)-butanediol dehydrogenase / diacetyl reductase: A8A54_04350.
- Diacetyl => (S)-Acetoin. Diacetyl + NADH + H+ <=> (S)-Acetoin + NAD+ (R09078, EC 1.1.1.304). Catalysed by meso-butanediol dehydrogenase / (S,S)-butanediol dehydrogenase / diacetyl reductase: A8A54_04350.
- (S)-Acetoin <=> (S,S)-Butane-2,3-diol. (S,S)-Butane-2,3-diol + NAD+ <=> (S)-Acetoin + NADH + H+ (R03707, EC 1.1.1.76). Catalysed by meso-butanediol dehydrogenase / (S,S)-butanediol dehydrogenase / diacetyl reductase: A8A54_04350.
- Crotonoyl-CoA <=> (S)-3-Hydroxybutanoyl-CoA. (S)-3-Hydroxybutanoyl-CoA <=> Crotonoyl-CoA + H2O (R03026, EC 4.2.1.150, 4.2.1.17). Catalysed by enoyl-CoA hydratase: A8A54_12085, A8A54_18185; short-chain-enoyl-CoA hydratase: A8A54_17330; 3-hydroxyacyl-CoA dehydrogenase / enoyl-CoA hydratase / 3-hydroxybutyryl-CoA epimerase: A8A54_15280.
- (S)-3-Hydroxybutanoyl-CoA <=> Acetoacetyl-CoA. (S)-3-Hydroxybutanoyl-CoA + NAD+ <=> Acetoacetyl-CoA + NADH + H+ (R01975, EC 1.1.1.35). Catalysed by 3-hydroxyacyl-CoA dehydrogenase / enoyl-CoA hydratase / 3-hydroxybutyryl-CoA epimerase: A8A54_15280.
- (S)-3-Hydroxybutanoyl-CoA <=> Acetoacetyl-CoA. (S)-3-Hydroxybutanoyl-CoA + NADP+ <=> Acetoacetyl-CoA + NADPH + H+ (R01976, EC 1.1.1.157). Catalysed by 3-hydroxybutyryl-CoA dehydrogenase: A8A54_12090, A8A54_16715.
- (S)-3-Hydroxybutanoyl-CoA <=> (R)-3-Hydroxybutanoyl-CoA (R03276, EC 5.1.2.3). Catalysed by 3-hydroxyacyl-CoA dehydrogenase / enoyl-CoA hydratase / 3-hydroxybutyryl-CoA epimerase: A8A54_15280.
- Succinyl-CoA <=> Succinate. Succinyl-CoA + Acetate <=> Acetyl-CoA + Succinate (R10343, EC 2.8.3.18). Catalysed by succinyl-CoA:acetate CoA-transferase: A8A54_04890.
- meso-2,3-Butanediol <=> (R)-Acetoin. meso-2,3-Butanediol + NAD+ <=> (R)-Acetoin + NADH + H+ (R10505, EC 1.1.1.-). Catalysed by meso-butanediol dehydrogenase / (S,S)-butanediol dehydrogenase / diacetyl reductase: A8A54_04350.

## Compounds on the reference map, across all species
Pyruvate; Acetyl-CoA; L-Glutamate; 2-Oxoglutarate; Succinate; Succinyl-CoA; Fumarate; Methanol; Butanoyl-CoA; Acetoacetate; Acetone; Succinate semialdehyde; Butanoic acid; Acetoacetyl-CoA; 4-Aminobutanoate; (S)-3-Hydroxy-3-methylglutaryl-CoA; (R)-Malate; Diacetyl; (R)-Acetoin; Crotonoyl-CoA; 4-Hydroxybutanoic acid; (R)-3-Hydroxybutanoate; (S)-3-Hydroxybutanoyl-CoA; Maleic acid; Butanal; (S)-Acetoin; Propan-2-ol; Vinylacetyl-CoA; Glutaconyl-1-CoA; Butanoylphosphate; 2-Hydroxyglutarate; (R,R)-Butane-2,3-diol; (S,S)-Butane-2,3-diol; 2-Hydroxyglutaryl-CoA; (R)-3-Hydroxybutanoyl-CoA; (R)-3-((R)-3-Hydroxybutanoyloxy)butanoate; (S)-2-Acetolactate; 1-Butanol; Poly-beta-hydroxybutyrate; 3-Butynoate; 3-Butyn-1-al; 3-Butyn-1-ol; 4-Hydroxybutyryl-CoA; Methyl acetate; meso-2,3-Butanediol; Propane; Butane

The pathway described above: Butanoate metabolism - Brucella pseudogrignonensis
KEGG pathway ops00650
Class: Metabolism > Carbohydrate metabolism

## Related pathways
- Glycolysis / Gluconeogenesis; Citrate cycle (TCA cycle); Alanine, aspartate and glutamate metabolism; Arginine and proline metabolism; Pyruvate metabolism; Vitamin B6 metabolism
